# ABC transporters - Sphingomonas melonis
KEGG pathway smy02010
Organism: Sphingomonas melonis (Prokaryotes > Bacteria > Alphaproteobacteria > Sphingomonas)
The steps and any description are KEGG's general ones. This genome's genes are matched to them by orthology.
Class: Environmental Information Processing > Membrane transport

The ATP-binding cassette (ABC) transporters form one of the largest known protein families, and are widespread in bacteria, archaea, and eukaryotes. They couple ATP hydrolysis to active transport of a wide variety of substrates such as ions, sugars, lipids, sterols, peptides, proteins, and drugs. The structure of a prokaryotic ABC transporter usually consists of three components; typically two integral membrane proteins each having six transmembrane segments, two peripheral proteins that bind and hydrolyze ATP, and a periplasmic (or lipoprotein) substrate-binding protein. Many of the genes for the three components form operons as in fact observed in many bacterial and archaeal genomes. On the other hand, in a typical eukaryotic ABC transporter, the membrane spanning protein and the ATP-binding protein are fused, forming a multi-domain protein with the membrane-spanning domain (MSD) and the nucleotide-binding domain (NBD).

## Interactions and regulation (reference wiring, genes placed by orthology)
- Key: -> activation, -| inhibition, => induced expression, =| repressed expression, --- binding, -+- dissociation, ..> indirect effect, -/- lost interaction, ... state change.
- Orthophosphate is linked to the complex of BJP26_11935 [pstB] + BJP26_11930 [pstA] + BJP26_11925 [pstC] + BJP26_11920 [pstS] (relation type not given)
- Molybdate is linked to the complex of BJP26_16150 [modC] + BJP26_16145 [modB] + BJP26_16140 [modA] (relation type not given)
- Lipoprotein is linked to BJP26_07385 [lolD] (relation type not given)
- Lipopolysaccharide is linked to the complex of BJP26_04295 [lptB] + BJP26_17710 [lptG] + BJP26_17715 [lptF] (relation type not given)
- Heme is linked to the complex of BJP26_01660 [ccmA] + BJP26_01655 [ccmB] + BJP26_10425 [ccmC] (relation type not given)
- Betaine/Choline/L-Proline is linked to the complex of BJP26_01680 [opuA] + BJP26_01685 [opuC] (relation type not given)
- Phospholipid is linked to the complex of BJP26_13510 [mlaF] + BJP26_13515 [mlaE] + BJP26_13505 [mlaD] (relation type not given)

## Genes
- BJP26_16140: molybdate ABC transporter substrate-binding protein [K02020]
- BJP26_16145: molybdate ABC transporter permease [K02018]
- BJP26_16150: molybdenum ABC transporter ATP-binding protein [K02017; EC 7.3.2.5]
- BJP26_01685: ABC transporter permease [K05845]
- BJP26_01680: ABC transporter ATP-binding protein [K05847; EC 7.6.2.9]
- BJP26_13505: mammalian cell entry protein [K02067]
- BJP26_13515: ABC transporter permease [K02066]
- BJP26_13510: ABC transporter ATP-binding protein [K02065]
- BJP26_11920: phosphate ABC transporter substrate-binding protein [K02040]
- BJP26_11925: phosphate ABC transporter permease subunit PstC [K02037]
- BJP26_11930: phosphate ABC transporter, permease protein PstA [K02038]
- BJP26_11935: phosphate ABC transporter ATP-binding protein [K02036; EC 7.3.2.1]
- BJP26_07385: ABC transporter [K09810; EC 7.6.2.-]
- BJP26_10425: heme ABC transporter permease [K02195]
- BJP26_01655: heme ABC transporter permease CcmB [K02194]
- BJP26_01660: heme ABC exporter, ATP-binding protein CcmA [K02193; EC 7.6.2.5]
- BJP26_17715: LPS export ABC transporter permease LptF [K07091]
- BJP26_17710: LPS export ABC transporter permease LptG [K11720]
- BJP26_04295: LPS export ABC transporter ATP-binding protein [K06861; EC 7.5.2.5]
- BJP26_02965: permease [K09811]
- BJP26_02970: cell division ATP-binding protein FtsE [K09812]
- BJP26_02860: metal ABC transporter permease [K24821]
- BJP26_07035: cysteine ABC transporter permease [K16012]
- BJP26_07030: thiol reductant ABC exporter subunit CydD [K16013]
